RNA processing > organelle machinery > pre-mRNA splicing > plastidial RNA splicing > group-II intron splicing > splicing factor (CRS1)
Triticum dicoccoides, MapMan bin assignment (PLAZA 5.0)

Identifier: 16.11.4.1.1.8
Parent bin: RNA processing > organelle machinery > pre-mRNA splicing > plastidial RNA splicing > group-II intron splicing

Genes assigned to this bin (1):
- TRIDC7BG073840
